Organism: Arabidopsis thaliana
Source: MapMan bin assignment (MapMan store resource 532)

Genes assigned to this bin (1):
- ABCG26 (ABC-2 type transporter family protein)

MapMan bin: Cell wall organisation > sporopollenin > export > sporopollenin precursor exporter
Identifier: 21.8.2.1
Parent bin: Cell wall organisation > sporopollenin > export
